plxnb1a
Organism: Danio rerio

Ligands in cell-cell communication lists:
sema3c: listed by ConnectomeDB2025; inferred from the human pair; PMID 29348142
sema4ab: listed by ConnectomeDB2025; inferred from the human pair; PMID 20043131, 29981480, 31236543
sema4d: listed by ConnectomeDB2025; inferred from the human pair; PMID 10520995, 11937491, 12198496, 17244710, 22189792